HECW2
Organism: Homo sapiens

Predicted complexes listed under this subunit:
1. PRRG1, ILDR1, HECW2 [hu.MAP3]